MapMan bin: Solute transport > carrier-mediated transport > DMT superfamily > solute transporter (UmamiT)
Species: Trochodendron aralioides
Database: MapMan bin assignment (PLAZA 5.0)
Identifier: 24.2.1.5
Parent bin: Solute transport > carrier-mediated transport > DMT superfamily

Genes assigned to this bin (66):
- TAR626G0782
- TAR362G0591
- TAR381G1249
- TAR376G0380
- TAR381G0668
- TAR633G0217
- TAR629G1782
- TAR383G0834
- TAR625G1402
- TAR558G0001
- TAR625G1462
- TAR381G0089
- TAR628G0272
- TAR118G0001
- TAR371G0479
- TAR629G0698
- TAR625G1216
- TAR633G2312
- TAR629G2349
- TAR371G1252
- TAR625G0412
- TAR626G1472
- TAR068G0007
- TAR376G0987
- TAR633G0838
- TAR362G1076
- TAR625G1549
- TAR633G2606
- TAR381G0121
- TAR625G0985
- TAR629G0306
- TAR365G0518
- TAR626G1081
- TAR362G1240
- TAR376G0279
- TAR362G0184
- TAR625G1269
- TAR623G1162
- TAR633G0176
- TAR375G0937
- TAR381G1535
- TAR375G0791
- TAR629G2470
- TAR371G0041
- TAR375G0728
- TAR629G1842
- TAR371G0825
- TAR369G0632
- TAR292G0001
- TAR376G0934
- TAR625G1018
- TAR371G1047
- TAR633G2418
- TAR371G0636
- TAR362G0684
- TAR625G1370
- TAR684G0001
- TAR629G0949
- TAR463G0003
- TAR629G3011
- TAR628G0456
- TAR628G0815
- TAR629G2907
- TAR636G1404
- TAR629G2335
- TAR381G0474
